GMP biosynthesis in Streptomyces nymphaeiformis

Class: Purine metabolism. Proteins placed by automatic annotation (unreviewed entries).

Sub-pathway: GMP from XMP (L-Gln route)
Step 1 of 1: GMP synthase (glutamine-hydrolyzing) (EC 6.3.5.2). Genes: guaA (GGE06_004491, A0A7W7U204)
  XMP + L-glutamine + ATP + H2O = GMP + L-glutamate + AMP + diphosphate + 2 H(+) [RHEA:11680]
